Glycerolipid metabolism in Schizosaccharomyces pombe (part 5 of 6)
Subsystem of ecModel_batch_improved (Yeast-Species-GEMs, ec_Schizosaccharomyces_pombe_GEM), a genome-scale metabolic model of Schizosaccharomyces pombe. It holds 629 reactions and 16 genes.

370. glycerol-3-phosphate acyltransferase (16:1), ER membrane (No1) (r_2309No1)
   palmitoleoyl-CoA(4-) [endoplasmic reticulum membrane] + glycerol 3-phosphate [endoplasmic reticulum membrane] + 5.8851e-06 prot_Q9P7P0 [cytoplasm] -> coenzyme A [endoplasmic reticulum membrane] + 1-acyl-sn-glycerol 3-phosphate (16:1) [endoplasmic reticulum membrane]
   Genes: YOL4_SCHPO

371. 1-acyl-sn-glycerol-3-phosphate acyltransferase (1-16:1, 2-16:1), ER membrane (No1) (r_2334No1)
   palmitoleoyl-CoA(4-) [endoplasmic reticulum membrane] + 1-acyl-sn-glycerol 3-phosphate (16:1) [endoplasmic reticulum membrane] + 8.2305e-06 prot_O42916 [cytoplasm] -> coenzyme A [endoplasmic reticulum membrane] + phosphatidate (1-16:1, 2-16:1) [endoplasmic reticulum membrane]
   Genes: ALE1_SCHPO

372. PA phosphatase (1-16:1, 2-16:1), ER membrane (r_2346), EC 3.1.3.4
   H2O + phosphatidate (1-16:1, 2-16:1) -> phosphate + diglyceride (1-16:1, 2-16:1)  (endoplasmic reticulum membrane)
   Genes: NED1_SCHPO

373. 1-acyl-sn-glycerol-3-phosphate acyltransferase (1-16:1, 2-18:1), ER membrane (arm) (arm_r_2335)
   oleoyl-CoA + 1-acyl-sn-glycerol 3-phosphate (16:1) -> pmet_r_2335  (endoplasmic reticulum membrane)
   Genes: YLD2_SCHPO or ALE1_SCHPO

374. 1-acyl-sn-glycerol-3-phosphate acyltransferase (1-16:1, 2-18:1), ER membrane (No1) (r_2335No1)
   0.0037037 prot_Q9US20 [cytoplasm] + pmet_r_2335 [endoplasmic reticulum membrane] -> coenzyme A [endoplasmic reticulum membrane] + phosphatidate (1-16:1, 2-18:1) [endoplasmic reticulum membrane]
   Genes: YLD2_SCHPO

375. PA phosphatase (1-16:1, 2-18:1), ER membrane (r_2347), EC 3.1.3.4
   H2O + phosphatidate (1-16:1, 2-18:1) -> phosphate + diglyceride (1-16:1, 2-18:1)  (endoplasmic reticulum membrane)
   Genes: NED1_SCHPO

376. 1-acyl-sn-glycerol-3-phosphate acyltransferase (1-16:1, 2-18:1), ER membrane (No2) (r_2335No2)
   8.2305e-06 prot_O42916 [cytoplasm] + pmet_r_2335 [endoplasmic reticulum membrane] -> coenzyme A [endoplasmic reticulum membrane] + phosphatidate (1-16:1, 2-18:1) [endoplasmic reticulum membrane]
   Genes: ALE1_SCHPO

377. glycerol-3-phosphate acyltransferase (18:0), ER membrane (No1) (r_2310No1)
   stearoyl-CoA [endoplasmic reticulum membrane] + glycerol 3-phosphate [endoplasmic reticulum membrane] + 0.0047081 prot_Q9P7P0 [cytoplasm] -> coenzyme A [endoplasmic reticulum membrane] + 1-acyl-sn-glycerol 3-phosphate (18:0) [endoplasmic reticulum membrane]
   Genes: YOL4_SCHPO

378. 1-acyl-sn-glycerol-3-phosphate acyltransferase (1-18:0, 2-16:1), ER membrane (No1) (r_2336No1)
   palmitoleoyl-CoA(4-) [endoplasmic reticulum membrane] + 1-acyl-sn-glycerol 3-phosphate (18:0) [endoplasmic reticulum membrane] + 8.2305e-06 prot_O42916 [cytoplasm] -> coenzyme A [endoplasmic reticulum membrane] + phosphatidate (1-18:0, 2-16:1) [endoplasmic reticulum membrane]
   Genes: ALE1_SCHPO

379. PA phosphatase (1-18:0, 2-16:1), ER membrane (r_2348), EC 3.1.3.4
   H2O + phosphatidate (1-18:0, 2-16:1) -> phosphate + diglyceride (1-18:0, 2-16:1)  (endoplasmic reticulum membrane)
   Genes: NED1_SCHPO

380. 1-acyl-sn-glycerol-3-phosphate acyltransferase (1-18:0, 2-18:1), ER membrane (arm) (arm_r_2337)
   oleoyl-CoA + 1-acyl-sn-glycerol 3-phosphate (18:0) -> pmet_r_2337  (endoplasmic reticulum membrane)
   Genes: YLD2_SCHPO or ALE1_SCHPO

381. 1-acyl-sn-glycerol-3-phosphate acyltransferase (1-18:0, 2-18:1), ER membrane (No1) (r_2337No1)
   0.0037037 prot_Q9US20 [cytoplasm] + pmet_r_2337 [endoplasmic reticulum membrane] -> coenzyme A [endoplasmic reticulum membrane] + phosphatidate (1-18:0, 2-18:1) [endoplasmic reticulum membrane]
   Genes: YLD2_SCHPO

382. PA phosphatase (1-18:0, 2-18:1), ER membrane (r_2349), EC 3.1.3.4
   H2O + phosphatidate (1-18:0, 2-18:1) -> phosphate + diglyceride (1-18:0, 2-18:1)  (endoplasmic reticulum membrane)
   Genes: NED1_SCHPO

383. 1-acyl-sn-glycerol-3-phosphate acyltransferase (1-18:0, 2-18:1), ER membrane (No2) (r_2337No2)
   8.2305e-06 prot_O42916 [cytoplasm] + pmet_r_2337 [endoplasmic reticulum membrane] -> coenzyme A [endoplasmic reticulum membrane] + phosphatidate (1-18:0, 2-18:1) [endoplasmic reticulum membrane]
   Genes: ALE1_SCHPO

384. glycerol-3-phosphate acyltransferase (18:1), ER membrane (No1) (r_2311No1)
   oleoyl-CoA [endoplasmic reticulum membrane] + glycerol 3-phosphate [endoplasmic reticulum membrane] + 0.0037037 prot_Q9P7P0 [cytoplasm] -> coenzyme A [endoplasmic reticulum membrane] + 1-acyl-sn-glycerol 3-phosphate (18:1) [endoplasmic reticulum membrane]
   Genes: YOL4_SCHPO

385. 1-acyl-sn-glycerol-3-phosphate acyltransferase (1-18:1, 2-16:1), ER membrane (No1) (r_2338No1)
   palmitoleoyl-CoA(4-) [endoplasmic reticulum membrane] + 1-acyl-sn-glycerol 3-phosphate (18:1) [endoplasmic reticulum membrane] + 8.2305e-06 prot_O42916 [cytoplasm] -> coenzyme A [endoplasmic reticulum membrane] + phosphatidate (1-18:1, 2-16:1) [endoplasmic reticulum membrane]
   Genes: ALE1_SCHPO

386. PA phosphatase (1-18:1, 2-16:1), ER membrane (r_2350), EC 3.1.3.4
   H2O + phosphatidate (1-18:1, 2-16:1) -> phosphate + diglyceride (1-18:1, 2-16:1)  (endoplasmic reticulum membrane)
   Genes: NED1_SCHPO

387. 1-acyl-sn-glycerol-3-phosphate acyltransferase (1-18:1, 2-18:1), ER membrane (arm) (arm_r_2339)
   oleoyl-CoA + 1-acyl-sn-glycerol 3-phosphate (18:1) -> pmet_r_2339  (endoplasmic reticulum membrane)
   Genes: YLD2_SCHPO or ALE1_SCHPO

388. 1-acyl-sn-glycerol-3-phosphate acyltransferase (1-18:1, 2-18:1), ER membrane (No1) (r_2339No1)
   0.0037037 prot_Q9US20 [cytoplasm] + pmet_r_2339 [endoplasmic reticulum membrane] -> coenzyme A [endoplasmic reticulum membrane] + phosphatidate (1-18:1, 2-18:1) [endoplasmic reticulum membrane]
   Genes: YLD2_SCHPO

389. PA phosphatase (1-18:1, 2-18:1), ER membrane (r_2351), EC 3.1.3.4
   H2O + phosphatidate (1-18:1, 2-18:1) -> phosphate + diglyceride (1-18:1, 2-18:1)  (endoplasmic reticulum membrane)
   Genes: NED1_SCHPO

390. 1-acyl-sn-glycerol-3-phosphate acyltransferase (1-18:1, 2-18:1), ER membrane (No2) (r_2339No2)
   8.2305e-06 prot_O42916 [cytoplasm] + pmet_r_2339 [endoplasmic reticulum membrane] -> coenzyme A [endoplasmic reticulum membrane] + phosphatidate (1-18:1, 2-18:1) [endoplasmic reticulum membrane]
   Genes: ALE1_SCHPO

391. dihydroxyacetone phosphate acyltransferase (16:0), ER membrane (No1) (r_2312No1)
   palmitoyl-CoA [endoplasmic reticulum membrane] + dihydroxyacetone phosphate [endoplasmic reticulum membrane] + 0.0017361 prot_Q9P7P0 [cytoplasm] -> coenzyme A [endoplasmic reticulum membrane] + acylglycerone phosphate (16:0) [endoplasmic reticulum membrane]
   Genes: YOL4_SCHPO

392. dihydroxyacetone phosphate acyltransferase (16:1), ER membrane (No1) (r_2313No1)
   palmitoleoyl-CoA(4-) [endoplasmic reticulum membrane] + dihydroxyacetone phosphate [endoplasmic reticulum membrane] + 5.8851e-06 prot_Q9P7P0 [cytoplasm] -> coenzyme A [endoplasmic reticulum membrane] + acylglycerone phosphate (16:1) [endoplasmic reticulum membrane]
   Genes: YOL4_SCHPO

393. dihydroxyacetone phosphate acyltransferase (18:0), ER membrane (No1) (r_2314No1)
   stearoyl-CoA [endoplasmic reticulum membrane] + dihydroxyacetone phosphate [endoplasmic reticulum membrane] + 0.0047081 prot_Q9P7P0 [cytoplasm] -> coenzyme A [endoplasmic reticulum membrane] + acylglycerone phosphate (18:0) [endoplasmic reticulum membrane]
   Genes: YOL4_SCHPO

394. dihydroxyacetone phosphate acyltransferase (18:1), ER membrane (No1) (r_2315No1)
   oleoyl-CoA [endoplasmic reticulum membrane] + dihydroxyacetone phosphate [endoplasmic reticulum membrane] + 0.0037037 prot_Q9P7P0 [cytoplasm] -> coenzyme A [endoplasmic reticulum membrane] + acylglycerone phosphate (18:1) [endoplasmic reticulum membrane]
   Genes: YOL4_SCHPO

395. glycerol-3-phosphate acyltransferase (16:0), lipid particle (No1) (r_2316No1)
   glycerol 3-phosphate [lipid particle] + palmitoyl-CoA [lipid particle] + 0.0017361 prot_Q9P7P0 [cytoplasm] -> coenzyme A [lipid particle] + 1-acyl-sn-glycerol 3-phosphate (16:0) [lipid particle]
   Genes: YOL4_SCHPO

396. 1-acyl-sn-glycerol-3-phosphate acyltransferase (1-16:0, 2-18:1), lipid particle (arm) (arm_r_2340)
   oleoyl-CoA + 1-acyl-sn-glycerol 3-phosphate (16:0) -> pmet_r_2340  (lipid particle)
   Genes: YLD2_SCHPO or YEX5_SCHPO

397. 1-acyl-sn-glycerol-3-phosphate acyltransferase (1-16:0, 2-18:1), lipid particle (No1) (r_2340No1)
   0.0037037 prot_Q9US20 [cytoplasm] + pmet_r_2340 [lipid particle] -> coenzyme A [lipid particle] + phosphatidate (1-16:0, 2-18:1) [lipid particle]
   Genes: YLD2_SCHPO

398. 1-acyl-sn-glycerol-3-phosphate acyltransferase (1-16:0, 2-18:1), lipid particle (No2) (r_2340No2)
   pmet_r_2340 [lipid particle] + 2.05e-05 prot_Q9Y827 [cytoplasm] -> coenzyme A [lipid particle] + phosphatidate (1-16:0, 2-18:1) [lipid particle]
   Genes: YEX5_SCHPO

399. glycerol-3-phosphate acyltransferase (16:1), lipid particle (No1) (r_2317No1)
   glycerol 3-phosphate [lipid particle] + palmitoleoyl-CoA(4-) [lipid particle] + 5.8851e-06 prot_Q9P7P0 [cytoplasm] -> coenzyme A [lipid particle] + 1-acyl-sn-glycerol 3-phosphate (16:1) [lipid particle]
   Genes: YOL4_SCHPO

400. 1-acyl-sn-glycerol-3-phosphate acyltransferase (1-16:1, 2-18:1), lipid particle (arm) (arm_r_2341)
   oleoyl-CoA + 1-acyl-sn-glycerol 3-phosphate (16:1) -> pmet_r_2341  (lipid particle)
   Genes: YLD2_SCHPO or YEX5_SCHPO

401. 1-acyl-sn-glycerol-3-phosphate acyltransferase (1-16:1, 2-18:1), lipid particle (No1) (r_2341No1)
   0.0037037 prot_Q9US20 [cytoplasm] + pmet_r_2341 [lipid particle] -> coenzyme A [lipid particle] + phosphatidate (1-16:1, 2-18:1) [lipid particle]
   Genes: YLD2_SCHPO

402. 1-acyl-sn-glycerol-3-phosphate acyltransferase (1-16:1, 2-18:1), lipid particle (No2) (r_2341No2)
   2.05e-05 prot_Q9Y827 [cytoplasm] + pmet_r_2341 [lipid particle] -> coenzyme A [lipid particle] + phosphatidate (1-16:1, 2-18:1) [lipid particle]
   Genes: YEX5_SCHPO

403. glycerol-3-phosphate acyltransferase (18:0), lipid particle (No1) (r_2318No1)
   glycerol 3-phosphate [lipid particle] + stearoyl-CoA [lipid particle] + 0.0047081 prot_Q9P7P0 [cytoplasm] -> coenzyme A [lipid particle] + 1-acyl-sn-glycerol 3-phosphate (18:0) [lipid particle]
   Genes: YOL4_SCHPO

404. 1-acyl-sn-glycerol-3-phosphate acyltransferase (1-18:0, 2-18:1), lipid particle (arm) (arm_r_2342)
   oleoyl-CoA + 1-acyl-sn-glycerol 3-phosphate (18:0) -> pmet_r_2342  (lipid particle)
   Genes: YLD2_SCHPO or YEX5_SCHPO

405. 1-acyl-sn-glycerol-3-phosphate acyltransferase (1-18:0, 2-18:1), lipid particle (No1) (r_2342No1)
   0.0037037 prot_Q9US20 [cytoplasm] + pmet_r_2342 [lipid particle] -> coenzyme A [lipid particle] + phosphatidate (1-18:0, 2-18:1) [lipid particle]
   Genes: YLD2_SCHPO

406. 1-acyl-sn-glycerol-3-phosphate acyltransferase (1-18:0, 2-18:1), lipid particle (No2) (r_2342No2)
   2.05e-05 prot_Q9Y827 [cytoplasm] + pmet_r_2342 [lipid particle] -> coenzyme A [lipid particle] + phosphatidate (1-18:0, 2-18:1) [lipid particle]
   Genes: YEX5_SCHPO

407. glycerol-3-phosphate acyltransferase (18:1), lipid particle (No1) (r_2319No1)
   glycerol 3-phosphate [lipid particle] + oleoyl-CoA [lipid particle] + 0.0037037 prot_Q9P7P0 [cytoplasm] -> coenzyme A [lipid particle] + 1-acyl-sn-glycerol 3-phosphate (18:1) [lipid particle]
   Genes: YOL4_SCHPO

408. 1-acyl-sn-glycerol-3-phosphate acyltransferase (1-18:1, 2-18:1), lipid particle (arm) (arm_r_2343)
   oleoyl-CoA + 1-acyl-sn-glycerol 3-phosphate (18:1) -> pmet_r_2343  (lipid particle)
   Genes: YLD2_SCHPO or YEX5_SCHPO

409. 1-acyl-sn-glycerol-3-phosphate acyltransferase (1-18:1, 2-18:1), lipid particle (No1) (r_2343No1)
   0.0037037 prot_Q9US20 [cytoplasm] + pmet_r_2343 [lipid particle] -> coenzyme A [lipid particle] + phosphatidate (1-18:1, 2-18:1) [lipid particle]
   Genes: YLD2_SCHPO

410. 1-acyl-sn-glycerol-3-phosphate acyltransferase (1-18:1, 2-18:1), lipid particle (No2) (r_2343No2)
   2.05e-05 prot_Q9Y827 [cytoplasm] + pmet_r_2343 [lipid particle] -> coenzyme A [lipid particle] + phosphatidate (1-18:1, 2-18:1) [lipid particle]
   Genes: YEX5_SCHPO

411. dihydroxyacetone phosphate acyltransferase (16:0), lipid particle (No1) (r_2320No1)
   dihydroxyacetone phosphate [lipid particle] + palmitoyl-CoA [lipid particle] + 0.0017361 prot_Q9P7P0 [cytoplasm] -> coenzyme A [lipid particle] + acylglycerone phosphate (16:0) [lipid particle]
   Genes: YOL4_SCHPO

412. dihydroxyacetone phosphate acyltransferase (16:1), lipid particle (No1) (r_2321No1)
   dihydroxyacetone phosphate [lipid particle] + palmitoleoyl-CoA(4-) [lipid particle] + 5.8851e-06 prot_Q9P7P0 [cytoplasm] -> coenzyme A [lipid particle] + acylglycerone phosphate (16:1) [lipid particle]
   Genes: YOL4_SCHPO

413. dihydroxyacetone phosphate acyltransferase (18:0), lipid particle (No1) (r_2322No1)
   dihydroxyacetone phosphate [lipid particle] + stearoyl-CoA [lipid particle] + 0.0047081 prot_Q9P7P0 [cytoplasm] -> coenzyme A [lipid particle] + acylglycerone phosphate (18:0) [lipid particle]
   Genes: YOL4_SCHPO

414. dihydroxyacetone phosphate acyltransferase (18:1), lipid particle (No1) (r_2323No1)
   dihydroxyacetone phosphate [lipid particle] + oleoyl-CoA [lipid particle] + 0.0037037 prot_Q9P7P0 [cytoplasm] -> coenzyme A [lipid particle] + acylglycerone phosphate (18:1) [lipid particle]
   Genes: YOL4_SCHPO

415. DGPP phosphatase (1-16:0, 2-16:1), vacuolar membrane (No1) (r_3224No1)
   H2O [vacuolar membrane] + 1,2-diacylglycerol 3-diphosphate (1-16:0, 2-16:1) [vacuolar membrane] + 7.8468e-07 prot_Q9UUA6 [cytoplasm] -> phosphatidate (1-16:0, 2-16:1) [vacuolar membrane] + phosphate [vacuolar membrane] + H+ [vacuolar membrane]
   Genes: DPP1_SCHPO

416. PA phosphatase (1-16:0, 2-16:1), vacuolar membrane (No1) (r_2352No1)
   phosphatidate (1-16:0, 2-16:1) [vacuolar membrane] + H2O [vacuolar membrane] + 7.8468e-07 prot_Q9UUA6 [cytoplasm] -> phosphate [vacuolar membrane] + diglyceride (1-16:0, 2-16:1) [vacuolar membrane]
   Genes: DPP1_SCHPO

417. DGPP phosphatase (1-16:1, 2-16:1), vacuolar membrane (No1) (r_3225No1)
   H2O [vacuolar membrane] + 1,2-diacylglycerol 3-diphosphate (1-16:1, 2-16:1) [vacuolar membrane] + 7.8468e-07 prot_Q9UUA6 [cytoplasm] -> phosphate [vacuolar membrane] + phosphatidate (1-16:1, 2-16:1) [vacuolar membrane] + H+ [vacuolar membrane]
   Genes: DPP1_SCHPO

418. PA phosphatase (1-16:1, 2-16:1), vacuolar membrane (No1) (r_2354No1)
   H2O [vacuolar membrane] + phosphatidate (1-16:1, 2-16:1) [vacuolar membrane] + 7.8468e-07 prot_Q9UUA6 [cytoplasm] -> phosphate [vacuolar membrane] + diglyceride (1-16:1, 2-16:1) [vacuolar membrane]
   Genes: DPP1_SCHPO

419. DGPP phosphatase (1-18:0, 2-16:1), vacuolar membrane (No1) (r_3226No1)
   H2O [vacuolar membrane] + 1,2-diacylglycerol 3-diphosphate (1-18:0, 2-16:1) [vacuolar membrane] + 7.8468e-07 prot_Q9UUA6 [cytoplasm] -> phosphate [vacuolar membrane] + phosphatidate (1-18:0, 2-16:1) [vacuolar membrane] + H+ [vacuolar membrane]
   Genes: DPP1_SCHPO

420. PA phosphatase (1-18:0, 2-16:1), vacuolar membrane (No1) (r_2356No1)
   H2O [vacuolar membrane] + phosphatidate (1-18:0, 2-16:1) [vacuolar membrane] + 7.8468e-07 prot_Q9UUA6 [cytoplasm] -> phosphate [vacuolar membrane] + diglyceride (1-18:0, 2-16:1) [vacuolar membrane]
   Genes: DPP1_SCHPO

421. DGPP phosphatase (1-18:1, 2-16:1), vacuolar membrane (No1) (r_3227No1)
   H2O [vacuolar membrane] + 1,2-diacylglycerol 3-diphosphate (1-18:1, 2-16:1) [vacuolar membrane] + 7.8468e-07 prot_Q9UUA6 [cytoplasm] -> phosphate [vacuolar membrane] + phosphatidate (1-18:1, 2-16:1) [vacuolar membrane] + H+ [vacuolar membrane]
   Genes: DPP1_SCHPO

422. PA phosphatase (1-18:1, 2-16:1), vacuolar membrane (No1) (r_2358No1)
   H2O [vacuolar membrane] + phosphatidate (1-18:1, 2-16:1) [vacuolar membrane] + 7.8468e-07 prot_Q9UUA6 [cytoplasm] -> phosphate [vacuolar membrane] + diglyceride (1-18:1, 2-16:1) [vacuolar membrane]
   Genes: DPP1_SCHPO

423. DGPP phosphatase (1-16:0, 2-18:1), vacuolar membrane (No1) (r_3228No1)
   H2O [vacuolar membrane] + 1,2-diacylglycerol 3-diphosphate (1-16:0, 2-18:1) [vacuolar membrane] + 7.8468e-07 prot_Q9UUA6 [cytoplasm] -> phosphate [vacuolar membrane] + phosphatidate (1-16:0, 2-18:1) [vacuolar membrane] + H+ [vacuolar membrane]
   Genes: DPP1_SCHPO

424. PA phosphatase (1-16:0, 2-18:1), vacuolar membrane (No1) (r_2353No1)
   H2O [vacuolar membrane] + phosphatidate (1-16:0, 2-18:1) [vacuolar membrane] + 7.8468e-07 prot_Q9UUA6 [cytoplasm] -> phosphate [vacuolar membrane] + diglyceride (1-16:0, 2-18:1) [vacuolar membrane]
   Genes: DPP1_SCHPO

425. DGPP phosphatase (1-16:1, 2-18:1), vacuolar membrane (No1) (r_3229No1)
   H2O [vacuolar membrane] + 1,2-diacylglycerol 3-diphosphate (1-16:1, 2-18:1) [vacuolar membrane] + 7.8468e-07 prot_Q9UUA6 [cytoplasm] -> phosphate [vacuolar membrane] + phosphatidate (1-16:1, 2-18:1) [vacuolar membrane] + H+ [vacuolar membrane]
   Genes: DPP1_SCHPO

426. PA phosphatase (1-16:1, 2-18:1), vacuolar membrane (No1) (r_2355No1)
   H2O [vacuolar membrane] + phosphatidate (1-16:1, 2-18:1) [vacuolar membrane] + 7.8468e-07 prot_Q9UUA6 [cytoplasm] -> phosphate [vacuolar membrane] + diglyceride (1-16:1, 2-18:1) [vacuolar membrane]
   Genes: DPP1_SCHPO

427. DGPP phosphatase (1-18:0, 2-18:1), vacuolar membrane (No1) (r_3230No1)
   H2O [vacuolar membrane] + 1,2-diacylglycerol 3-diphosphate (1-18:0, 2-18:1) [vacuolar membrane] + 7.8468e-07 prot_Q9UUA6 [cytoplasm] -> phosphate [vacuolar membrane] + phosphatidate (1-18:0, 2-18:1) [vacuolar membrane] + H+ [vacuolar membrane]
   Genes: DPP1_SCHPO

428. PA phosphatase (1-18:0, 2-18:1), vacuolar membrane (No1) (r_2357No1)
   H2O [vacuolar membrane] + phosphatidate (1-18:0, 2-18:1) [vacuolar membrane] + 7.8468e-07 prot_Q9UUA6 [cytoplasm] -> phosphate [vacuolar membrane] + diglyceride (1-18:0, 2-18:1) [vacuolar membrane]
   Genes: DPP1_SCHPO

429. DGPP phosphatase (1-18:1, 2-18:1), vacuolar membrane (No1) (r_3231No1)
   H2O [vacuolar membrane] + 1,2-diacylglycerol 3-diphosphate (1-18:1, 2-18:1) [vacuolar membrane] + 7.8468e-07 prot_Q9UUA6 [cytoplasm] -> phosphate [vacuolar membrane] + phosphatidate (1-18:1, 2-18:1) [vacuolar membrane] + H+ [vacuolar membrane]
   Genes: DPP1_SCHPO

430. PA phosphatase (1-18:1, 2-18:1), vacuolar membrane (No1) (r_2359No1)
   H2O [vacuolar membrane] + phosphatidate (1-18:1, 2-18:1) [vacuolar membrane] + 7.8468e-07 prot_Q9UUA6 [cytoplasm] -> phosphate [vacuolar membrane] + diglyceride (1-18:1, 2-18:1) [vacuolar membrane]
   Genes: DPP1_SCHPO

431. lysoPA phosphatase (16:0), vacuolar membrane (No1) (r_3244No1)
   H2O [vacuolar membrane] + 1-acyl-sn-glycerol 3-phosphate (16:0) [vacuolar membrane] + 7.8468e-07 prot_Q9UUA6 [cytoplasm] -> phosphate [vacuolar membrane] + 1-monoglyceride (16:0) [vacuolar membrane]
   Genes: DPP1_SCHPO

432. lysoPA phosphatase (16:1), vacuolar membrane (No1) (r_3245No1)
   H2O [vacuolar membrane] + 1-acyl-sn-glycerol 3-phosphate (16:1) [vacuolar membrane] + 7.8468e-07 prot_Q9UUA6 [cytoplasm] -> phosphate [vacuolar membrane] + 1-monoglyceride (16:1) [vacuolar membrane]
   Genes: DPP1_SCHPO

433. lysoPA phosphatase (18:0), vacuolar membrane (No1) (r_3246No1)
   H2O [vacuolar membrane] + 1-acyl-sn-glycerol 3-phosphate (18:0) [vacuolar membrane] + 7.8468e-07 prot_Q9UUA6 [cytoplasm] -> phosphate [vacuolar membrane] + 1-monoglyceride (18:0) [vacuolar membrane]
   Genes: DPP1_SCHPO

434. lysoPA phosphatase (18:1), vacuolar membrane (No1) (r_3247No1)
   H2O [vacuolar membrane] + 1-acyl-sn-glycerol 3-phosphate (18:1) [vacuolar membrane] + 7.8468e-07 prot_Q9UUA6 [cytoplasm] -> phosphate [vacuolar membrane] + 1-monoglyceride (18:1) [vacuolar membrane]
   Genes: DPP1_SCHPO

435. PC phospholipase A2 (1-16:0, 2-16:1), lipid particle (No1) (r_3316No1)
   H2O [lipid particle] + phosphatidylcholine (1-16:0, 2-16:1) [lipid particle] + 2.05e-05 prot_Q9Y827 [cytoplasm] -> H+ [lipid particle] + palmitoleate [lipid particle] + 1-acylglycerophosphocholine (16:0) [lipid particle]
   Genes: YEX5_SCHPO

436. PC phospholipase A2 (1-16:1, 2-16:1), lipid particle (No1) (r_3317No1)
   H2O [lipid particle] + phosphatidylcholine (1-16:1, 2-16:1) [lipid particle] + 2.05e-05 prot_Q9Y827 [cytoplasm] -> H+ [lipid particle] + palmitoleate [lipid particle] + 1-acylglycerophosphocholine (16:1) [lipid particle]
   Genes: YEX5_SCHPO

437. PC phospholipase A2 (1-18:0, 2-16:1), lipid particle (No1) (r_3318No1)
   H2O [lipid particle] + phosphatidylcholine (1-18:0, 2-16:1) [lipid particle] + 2.05e-05 prot_Q9Y827 [cytoplasm] -> H+ [lipid particle] + palmitoleate [lipid particle] + 1-acylglycerophosphocholine (18:0) [lipid particle]
   Genes: YEX5_SCHPO

438. PC phospholipase A2 (1-18:1, 2-16:1), lipid particle (No1) (r_3319No1)
   H2O [lipid particle] + phosphatidylcholine (1-18:1, 2-16:1) [lipid particle] + 2.05e-05 prot_Q9Y827 [cytoplasm] -> H+ [lipid particle] + palmitoleate [lipid particle] + 1-acylglycerophosphocholine (18:1) [lipid particle]
   Genes: YEX5_SCHPO

439. PC phospholipase A2 (1-16:0, 2-18:1), lipid particle (No1) (r_3320No1)
   H2O [lipid particle] + phosphatidylcholine (1-16:0, 2-18:1) [lipid particle] + 2.05e-05 prot_Q9Y827 [cytoplasm] -> H+ [lipid particle] + oleate [lipid particle] + 1-acylglycerophosphocholine (16:0) [lipid particle]
   Genes: YEX5_SCHPO

440. PC phospholipase A2 (1-16:1, 2-18:1), lipid particle (No1) (r_3321No1)
   H2O [lipid particle] + phosphatidylcholine (1-16:1, 2-18:1) [lipid particle] + 2.05e-05 prot_Q9Y827 [cytoplasm] -> H+ [lipid particle] + oleate [lipid particle] + 1-acylglycerophosphocholine (16:1) [lipid particle]
   Genes: YEX5_SCHPO

441. PC phospholipase A2 (1-18:0, 2-18:1), lipid particle (No1) (r_3322No1)
   H2O [lipid particle] + phosphatidylcholine (1-18:0, 2-18:1) [lipid particle] + 2.05e-05 prot_Q9Y827 [cytoplasm] -> H+ [lipid particle] + oleate [lipid particle] + 1-acylglycerophosphocholine (18:0) [lipid particle]
   Genes: YEX5_SCHPO

442. PC phospholipase A2 (1-18:1, 2-18:1), lipid particle (No1) (r_3323No1)
   H2O [lipid particle] + phosphatidylcholine (1-18:1, 2-18:1) [lipid particle] + 2.05e-05 prot_Q9Y827 [cytoplasm] -> H+ [lipid particle] + oleate [lipid particle] + 1-acylglycerophosphocholine (18:1) [lipid particle]
   Genes: YEX5_SCHPO

443. PE phospholipase A2 (1-16:0, 2-16:1), lipid particle (No1) (r_3324No1)
   H2O [lipid particle] + phosphatidylethanolamine (1-16:0, 2-16:1) [lipid particle] + 2.05e-05 prot_Q9Y827 [cytoplasm] -> H+ [lipid particle] + palmitoleate [lipid particle] + 1-acylglycerophosphoethanolamine (16:0) [lipid particle]
   Genes: YEX5_SCHPO

444. lysoPE (1-16:0) oleoyl-CoA acyltransferase, lipid particle (No1) (r_3312No1)
   oleoyl-CoA [lipid particle] + 1-acylglycerophosphoethanolamine (16:0) [lipid particle] + 5.623e-07 prot_Q9Y7P3 [cytoplasm] -> coenzyme A [lipid particle] + phosphatidylethanolamine (1-16:0, 2-18:1) [lipid particle]
   Genes: TLG3_SCHPO

445. PE phospholipase A2 (1-16:0, 2-18:1), lipid particle (No1) (r_3328No1)
   H2O [lipid particle] + phosphatidylethanolamine (1-16:0, 2-18:1) [lipid particle] + 2.05e-05 prot_Q9Y827 [cytoplasm] -> H+ [lipid particle] + oleate [lipid particle] + 1-acylglycerophosphoethanolamine (16:0) [lipid particle]
   Genes: YEX5_SCHPO

446. PE phospholipase A2 (1-16:1, 2-16:1), lipid particle (No1) (r_3325No1)
   H2O [lipid particle] + phosphatidylethanolamine (1-16:1, 2-16:1) [lipid particle] + 2.05e-05 prot_Q9Y827 [cytoplasm] -> H+ [lipid particle] + palmitoleate [lipid particle] + 1-acylglycerophosphoethanolamine (16:1) [lipid particle]
   Genes: YEX5_SCHPO

447. lysoPE (1-16:1) oleoyl-CoA acyltransferase, lipid particle (No1) (r_3313No1)
   oleoyl-CoA [lipid particle] + 1-acylglycerophosphoethanolamine (16:1) [lipid particle] + 5.623e-07 prot_Q9Y7P3 [cytoplasm] -> coenzyme A [lipid particle] + phosphatidylethanolamine (1-16:1, 2-18:1) [lipid particle]
   Genes: TLG3_SCHPO

448. PE phospholipase A2 (1-16:1, 2-18:1), lipid particle (No1) (r_3329No1)
   H2O [lipid particle] + phosphatidylethanolamine (1-16:1, 2-18:1) [lipid particle] + 2.05e-05 prot_Q9Y827 [cytoplasm] -> H+ [lipid particle] + oleate [lipid particle] + 1-acylglycerophosphoethanolamine (16:1) [lipid particle]
   Genes: YEX5_SCHPO

449. PE phospholipase A2 (1-18:0, 2-16:1), lipid particle (No1) (r_3326No1)
   H2O [lipid particle] + phosphatidylethanolamine (1-18:0, 2-16:1) [lipid particle] + 2.05e-05 prot_Q9Y827 [cytoplasm] -> H+ [lipid particle] + palmitoleate [lipid particle] + 1-acylglycerophosphoethanolamine (18:0) [lipid particle]
   Genes: YEX5_SCHPO

450. lysoPE (1-18:0) oleoyl-CoA acyltransferase, lipid particle (No1) (r_3314No1)
   oleoyl-CoA [lipid particle] + 1-acylglycerophosphoethanolamine (18:0) [lipid particle] + 5.623e-07 prot_Q9Y7P3 [cytoplasm] -> coenzyme A [lipid particle] + phosphatidylethanolamine (1-18:0, 2-18:1) [lipid particle]
   Genes: TLG3_SCHPO

451. PE phospholipase A2 (1-18:0, 2-18:1), lipid particle (No1) (r_3330No1)
   H2O [lipid particle] + phosphatidylethanolamine (1-18:0, 2-18:1) [lipid particle] + 2.05e-05 prot_Q9Y827 [cytoplasm] -> H+ [lipid particle] + oleate [lipid particle] + 1-acylglycerophosphoethanolamine (18:0) [lipid particle]
   Genes: YEX5_SCHPO

452. PE phospholipase A2 (1-18:1, 2-16:1), lipid particle (No1) (r_3327No1)
   H2O [lipid particle] + phosphatidylethanolamine (1-18:1, 2-16:1) [lipid particle] + 2.05e-05 prot_Q9Y827 [cytoplasm] -> H+ [lipid particle] + palmitoleate [lipid particle] + 1-acylglycerophosphoethanolamine (18:1) [lipid particle]
   Genes: YEX5_SCHPO

453. lysoPE (1-18:1) oleoyl-CoA acyltransferase, lipid particle (No1) (r_3315No1)
   oleoyl-CoA [lipid particle] + 1-acylglycerophosphoethanolamine (18:1) [lipid particle] + 5.623e-07 prot_Q9Y7P3 [cytoplasm] -> coenzyme A [lipid particle] + phosphatidylethanolamine (1-18:1, 2-18:1) [lipid particle]
   Genes: TLG3_SCHPO

454. PE phospholipase A2 (1-18:1, 2-18:1), lipid particle (No1) (r_3331No1)
   H2O [lipid particle] + phosphatidylethanolamine (1-18:1, 2-18:1) [lipid particle] + 2.05e-05 prot_Q9Y827 [cytoplasm] -> H+ [lipid particle] + oleate [lipid particle] + 1-acylglycerophosphoethanolamine (18:1) [lipid particle]
   Genes: YEX5_SCHPO

455. diacylglycerol acyltransferase (1-16:0, 2-16:1, 3-16:0), lipid particle (No1) (r_2400No1)
   palmitoyl-CoA [lipid particle] + diglyceride (1-16:0, 2-16:1) [lipid particle] + 0.00032051 prot_O74850 [cytoplasm] -> coenzyme A [lipid particle] + triglyceride (1-16:0, 2-16:1, 3-16:0) [lipid particle]
   Genes: DGAT2_SCHPO

456. TAG lipase (1-16:0, 2-16:1, 3-16:0), lipid particle (arm) (arm_r_3264)
   triglyceride (1-16:0, 2-16:1, 3-16:0) + H2O -> pmet_r_3264  (lipid particle)
   Genes: YDJ8_SCHPO or YEX5_SCHPO or TLG3_SCHPO or ATG15_SCHPO

457. TAG lipase (1-16:0, 2-16:1, 3-16:0), lipid particle (No1) (r_3264No1)
   pmet_r_3264 [lipid particle] + 2.3721e-07 prot_P87056 [cytoplasm] -> H+ [lipid particle] + palmitate [lipid particle] + diglyceride (1-16:0, 2-16:1) [lipid particle]
   Genes: YDJ8_SCHPO

458. diacylglycerol acyltransferase (1-16:0, 2-16:1, 3-16:1), lipid particle (No1) (r_2408No1)
   palmitoleoyl-CoA(4-) [lipid particle] + diglyceride (1-16:0, 2-16:1) [lipid particle] + 0.00032051 prot_O74850 [cytoplasm] -> coenzyme A [lipid particle] + triglyceride (1-16:0, 2-16:1, 3-16:1) [lipid particle]
   Genes: DGAT2_SCHPO

459. TAG lipase (1-16:0, 2-16:1, 3-16:1), lipid particle (arm) (arm_r_3265)
   triglyceride (1-16:0, 2-16:1, 3-16:1) + H2O -> pmet_r_3265  (lipid particle)
   Genes: YDJ8_SCHPO or YEX5_SCHPO or TLG3_SCHPO

460. TAG lipase (1-16:0, 2-16:1, 3-16:1), lipid particle (No1) (r_3265No1)
   2.3721e-07 prot_P87056 [cytoplasm] + pmet_r_3265 [lipid particle] -> H+ [lipid particle] + palmitoleate [lipid particle] + diglyceride (1-16:0, 2-16:1) [lipid particle]
   Genes: YDJ8_SCHPO

461. diacylglycerol acyltransferase (1-16:0, 2-16:1, 3-18:0), lipid particle (No1) (r_2416No1)
   stearoyl-CoA [lipid particle] + diglyceride (1-16:0, 2-16:1) [lipid particle] + 0.00032051 prot_O74850 [cytoplasm] -> coenzyme A [lipid particle] + triglyceride (1-16:0, 2-16:1, 3-18:0) [lipid particle]
   Genes: DGAT2_SCHPO

462. TAG lipase (1-16:0, 2-16:1, 3-18:0), lipid particle (arm) (arm_r_3266)
   triglyceride (1-16:0, 2-16:1, 3-18:0) + H2O -> pmet_r_3266  (lipid particle)
   Genes: YDJ8_SCHPO or YEX5_SCHPO or TLG3_SCHPO

463. TAG lipase (1-16:0, 2-16:1, 3-18:0), lipid particle (No1) (r_3266No1)
   2.3721e-07 prot_P87056 [cytoplasm] + pmet_r_3266 [lipid particle] -> H+ [lipid particle] + stearate [lipid particle] + diglyceride (1-16:0, 2-16:1) [lipid particle]
   Genes: YDJ8_SCHPO

464. diacylglycerol acyltransferase (1-16:0, 2-16:1, 3-18:1), lipid particle (No1) (r_2424No1)
   oleoyl-CoA [lipid particle] + diglyceride (1-16:0, 2-16:1) [lipid particle] + 0.00032051 prot_O74850 [cytoplasm] -> coenzyme A [lipid particle] + triglyceride (1-16:0, 2-16:1, 3-18:1) [lipid particle]
   Genes: DGAT2_SCHPO

465. TAG lipase (1-16:0, 2-16:1, 3-18:1), lipid particle (arm) (arm_r_3267)
   triglyceride (1-16:0, 2-16:1, 3-18:1) + H2O -> pmet_r_3267  (lipid particle)
   Genes: YDJ8_SCHPO or YEX5_SCHPO or TLG3_SCHPO

466. TAG lipase (1-16:0, 2-16:1, 3-18:1), lipid particle (No1) (r_3267No1)
   2.3721e-07 prot_P87056 [cytoplasm] + pmet_r_3267 [lipid particle] -> H+ [lipid particle] + oleate [lipid particle] + diglyceride (1-16:0, 2-16:1) [lipid particle]
   Genes: YDJ8_SCHPO

467. DAG lipase (1-16:0, 2-16:1), lipid particle (No1) (r_3296No1)
   diglyceride (1-16:0, 2-16:1) [lipid particle] + H2O [lipid particle] + 5.623e-07 prot_Q9Y7P3 [cytoplasm] -> H+ [lipid particle] + palmitoleate [lipid particle] + 1-monoglyceride (16:0) [lipid particle]
   Genes: TLG3_SCHPO

468. MAG lipase (1-16:0), lipid particle (No1) (r_3308No1)
   H2O [lipid particle] + 1-monoglyceride (16:0) [lipid particle] + 0.00024582 prot_O94305 [cytoplasm] -> H+ [lipid particle] + palmitate [lipid particle] + glycerol [lipid particle]
   Genes: MGLL_SCHPO

469. TAG lipase (1-16:0, 2-16:1, 3-18:1), lipid particle (No2) (r_3267No2)
   2.05e-05 prot_Q9Y827 [cytoplasm] + pmet_r_3267 [lipid particle] -> H+ [lipid particle] + oleate [lipid particle] + diglyceride (1-16:0, 2-16:1) [lipid particle]
   Genes: YEX5_SCHPO

470. TAG lipase (1-16:0, 2-16:1, 3-18:1), lipid particle (No3) (r_3267No3)
   5.623e-07 prot_Q9Y7P3 [cytoplasm] + pmet_r_3267 [lipid particle] -> H+ [lipid particle] + oleate [lipid particle] + diglyceride (1-16:0, 2-16:1) [lipid particle]
   Genes: TLG3_SCHPO

471. TAG lipase (1-16:0, 2-16:1, 3-18:0), lipid particle (No2) (r_3266No2)
   2.05e-05 prot_Q9Y827 [cytoplasm] + pmet_r_3266 [lipid particle] -> H+ [lipid particle] + stearate [lipid particle] + diglyceride (1-16:0, 2-16:1) [lipid particle]
   Genes: YEX5_SCHPO

472. TAG lipase (1-16:0, 2-16:1, 3-18:0), lipid particle (No3) (r_3266No3)
   5.623e-07 prot_Q9Y7P3 [cytoplasm] + pmet_r_3266 [lipid particle] -> H+ [lipid particle] + stearate [lipid particle] + diglyceride (1-16:0, 2-16:1) [lipid particle]
   Genes: TLG3_SCHPO

473. TAG lipase (1-16:0, 2-16:1, 3-16:1), lipid particle (No2) (r_3265No2)
   2.05e-05 prot_Q9Y827 [cytoplasm] + pmet_r_3265 [lipid particle] -> H+ [lipid particle] + palmitoleate [lipid particle] + diglyceride (1-16:0, 2-16:1) [lipid particle]
   Genes: YEX5_SCHPO

474. TAG lipase (1-16:0, 2-16:1, 3-16:1), lipid particle (No3) (r_3265No3)
   5.623e-07 prot_Q9Y7P3 [cytoplasm] + pmet_r_3265 [lipid particle] -> H+ [lipid particle] + palmitoleate [lipid particle] + diglyceride (1-16:0, 2-16:1) [lipid particle]
   Genes: TLG3_SCHPO

475. TAG lipase (1-16:0, 2-16:1, 3-16:0), lipid particle (No2) (r_3264No2)
   2.05e-05 prot_Q9Y827 [cytoplasm] + pmet_r_3264 [lipid particle] -> H+ [lipid particle] + palmitate [lipid particle] + diglyceride (1-16:0, 2-16:1) [lipid particle]
   Genes: YEX5_SCHPO

476. TAG lipase (1-16:0, 2-16:1, 3-16:0), lipid particle (No3) (r_3264No3)
   pmet_r_3264 [lipid particle] + 5.623e-07 prot_Q9Y7P3 [cytoplasm] -> H+ [lipid particle] + palmitate [lipid particle] + diglyceride (1-16:0, 2-16:1) [lipid particle]
   Genes: TLG3_SCHPO

477. TAG lipase (1-16:0, 2-16:1, 3-16:0), lipid particle (No4) (r_3264No4)
   pmet_r_3264 [lipid particle] + 5.623e-07 prot_O13934 [cytoplasm] -> H+ [lipid particle] + palmitate [lipid particle] + diglyceride (1-16:0, 2-16:1) [lipid particle]
   Genes: ATG15_SCHPO

478. diacylglycerol acyltransferase (1-16:0, 2-18:1, 3-16:0), lipid particle (No1) (r_2401No1)
   palmitoyl-CoA [lipid particle] + diglyceride (1-16:0, 2-18:1) [lipid particle] + 0.00032051 prot_O74850 [cytoplasm] -> coenzyme A [lipid particle] + triglyceride (1-16:0, 2-18:1, 3-16:0) [lipid particle]
   Genes: DGAT2_SCHPO

479. TAG lipase (1-16:0, 2-18:1, 3-16:0), lipid particle (arm) (arm_r_3280)
   triglyceride (1-16:0, 2-18:1, 3-16:0) + H2O -> pmet_r_3280  (lipid particle)
   Genes: YDJ8_SCHPO or YEX5_SCHPO or TLG3_SCHPO

480. TAG lipase (1-16:0, 2-18:1, 3-16:0), lipid particle (No1) (r_3280No1)
   2.3721e-07 prot_P87056 [cytoplasm] + pmet_r_3280 [lipid particle] -> H+ [lipid particle] + palmitate [lipid particle] + diglyceride (1-16:0, 2-18:1) [lipid particle]
   Genes: YDJ8_SCHPO

481. diacylglycerol acyltransferase (1-16:0, 2-18:1, 3-16:1), lipid particle (No1) (r_2409No1)
   palmitoleoyl-CoA(4-) [lipid particle] + diglyceride (1-16:0, 2-18:1) [lipid particle] + 0.00032051 prot_O74850 [cytoplasm] -> coenzyme A [lipid particle] + triglyceride (1-16:0, 2-18:1, 3-16:1) [lipid particle]
   Genes: DGAT2_SCHPO

482. TAG lipase (1-16:0, 2-18:1, 3-16:1), lipid particle (arm) (arm_r_3281)
   triglyceride (1-16:0, 2-18:1, 3-16:1) + H2O -> pmet_r_3281  (lipid particle)
   Genes: YDJ8_SCHPO or YEX5_SCHPO or TLG3_SCHPO

483. TAG lipase (1-16:0, 2-18:1, 3-16:1), lipid particle (No1) (r_3281No1)
   2.3721e-07 prot_P87056 [cytoplasm] + pmet_r_3281 [lipid particle] -> H+ [lipid particle] + palmitoleate [lipid particle] + diglyceride (1-16:0, 2-18:1) [lipid particle]
   Genes: YDJ8_SCHPO

484. diacylglycerol acyltransferase (1-16:0, 2-18:1, 3-18:0), lipid particle (No1) (r_2417No1)
   stearoyl-CoA [lipid particle] + diglyceride (1-16:0, 2-18:1) [lipid particle] + 0.00032051 prot_O74850 [cytoplasm] -> coenzyme A [lipid particle] + triglyceride (1-16:0, 2-18:1, 3-18:0) [lipid particle]
   Genes: DGAT2_SCHPO

485. TAG lipase (1-16:0, 2-18:1, 3-18:0), lipid particle (arm) (arm_r_3282)
   triglyceride (1-16:0, 2-18:1, 3-18:0) + H2O -> pmet_r_3282  (lipid particle)
   Genes: YDJ8_SCHPO or YEX5_SCHPO or TLG3_SCHPO

486. TAG lipase (1-16:0, 2-18:1, 3-18:0), lipid particle (No1) (r_3282No1)
   2.3721e-07 prot_P87056 [cytoplasm] + pmet_r_3282 [lipid particle] -> H+ [lipid particle] + stearate [lipid particle] + diglyceride (1-16:0, 2-18:1) [lipid particle]
   Genes: YDJ8_SCHPO

487. diacylglycerol acyltransferase (1-16:0, 2-18:1, 3-18:1), lipid particle (No1) (r_2425No1)
   oleoyl-CoA [lipid particle] + diglyceride (1-16:0, 2-18:1) [lipid particle] + 0.00032051 prot_O74850 [cytoplasm] -> coenzyme A [lipid particle] + triglyceride (1-16:0, 2-18:1, 3-18:1) [lipid particle]
   Genes: DGAT2_SCHPO

488. TAG lipase (1-16:0, 2-18:1, 3-18:1), lipid particle (arm) (arm_r_3283)
   triglyceride (1-16:0, 2-18:1, 3-18:1) + H2O -> pmet_r_3283  (lipid particle)
   Genes: YDJ8_SCHPO or YEX5_SCHPO or TLG3_SCHPO

489. TAG lipase (1-16:0, 2-18:1, 3-18:1), lipid particle (No1) (r_3283No1)
   2.3721e-07 prot_P87056 [cytoplasm] + pmet_r_3283 [lipid particle] -> H+ [lipid particle] + oleate [lipid particle] + diglyceride (1-16:0, 2-18:1) [lipid particle]
   Genes: YDJ8_SCHPO

490. DAG lipase (1-16:0, 2-18:1), lipid particle (No1) (r_3300No1)
   diglyceride (1-16:0, 2-18:1) [lipid particle] + H2O [lipid particle] + 5.623e-07 prot_Q9Y7P3 [cytoplasm] -> H+ [lipid particle] + oleate [lipid particle] + 1-monoglyceride (16:0) [lipid particle]
   Genes: TLG3_SCHPO

491. TAG lipase (1-16:0, 2-18:1, 3-18:1), lipid particle (No2) (r_3283No2)
   2.05e-05 prot_Q9Y827 [cytoplasm] + pmet_r_3283 [lipid particle] -> H+ [lipid particle] + oleate [lipid particle] + diglyceride (1-16:0, 2-18:1) [lipid particle]
   Genes: YEX5_SCHPO

492. TAG lipase (1-16:0, 2-18:1, 3-18:1), lipid particle (No3) (r_3283No3)
   5.623e-07 prot_Q9Y7P3 [cytoplasm] + pmet_r_3283 [lipid particle] -> H+ [lipid particle] + oleate [lipid particle] + diglyceride (1-16:0, 2-18:1) [lipid particle]
   Genes: TLG3_SCHPO

493. TAG lipase (1-16:0, 2-18:1, 3-18:0), lipid particle (No2) (r_3282No2)
   2.05e-05 prot_Q9Y827 [cytoplasm] + pmet_r_3282 [lipid particle] -> H+ [lipid particle] + stearate [lipid particle] + diglyceride (1-16:0, 2-18:1) [lipid particle]
   Genes: YEX5_SCHPO

494. TAG lipase (1-16:0, 2-18:1, 3-18:0), lipid particle (No3) (r_3282No3)
   5.623e-07 prot_Q9Y7P3 [cytoplasm] + pmet_r_3282 [lipid particle] -> H+ [lipid particle] + stearate [lipid particle] + diglyceride (1-16:0, 2-18:1) [lipid particle]
   Genes: TLG3_SCHPO

495. TAG lipase (1-16:0, 2-18:1, 3-16:1), lipid particle (No2) (r_3281No2)
   2.05e-05 prot_Q9Y827 [cytoplasm] + pmet_r_3281 [lipid particle] -> H+ [lipid particle] + palmitoleate [lipid particle] + diglyceride (1-16:0, 2-18:1) [lipid particle]
   Genes: YEX5_SCHPO